Pathway: Starch and sucrose metabolism - Halyomorpha halys (brown marmorated stink bug)
KEGG pathway hhal00500
Organism: Halyomorpha halys (brown marmorated stink bug) (Eukaryotes > Animals > Insects > other Insecta)
The steps and any description are KEGG's general ones. This genome's genes are matched to them by orthology.
Class: Metabolism > Carbohydrate metabolism

[Glycogen degradation, glycogen => glucose-6P (module M00855, complete in this genome)]
(1) Starch => D-Glucose 1-phosphate. Starch + Orthophosphate <=> Amylose + D-Glucose 1-phosphate (R02111, EC 2.4.1.1). Catalysed by glycogen phosphorylase: GlyP (106691383); glycogen debranching enzyme: 106677050.
(2) D-Glucose 1-phosphate <=> D-Glucose 6-phosphate (R08639, EC 5.4.2.2). Catalysed by phosphoglucomutase: Pgm1 (106690810).

[Glycogen biosynthesis, glucose-1P => glycogen/starch (module M00854, partly present)]
(1) D-Glucose 1-phosphate => UDP-glucose. UTP + D-Glucose 1-phosphate <=> Diphosphate + UDP-glucose (R00289, EC 2.7.7.9). Catalysed by UTP--glucose-1-phosphate uridylyltransferase: UGP (106684659).
(2) UDP-glucose => Amylose. UDP-glucose + Amylose <=> UDP + Amylose (R00292, EC 2.4.1.11). Catalysed by glycogen synthase: GlyS (106683243).
(3) From the substrate of step 1: D-Glucose 1-phosphate => ADP-glucose. Reaction R00948. No gene is listed for this step.
(4) ADP-glucose => Amylose. Reaction R02421. No gene is listed for this step.
(5) Amylose <=> Starch (R02110, EC 2.4.1.18). Catalysed by 1,4-alpha-glucan branching enzyme: AGBE (106687502).

[Further reactions]
D-Glucose => D-Glucose 6-phosphate. ATP + D-Glucose <=> ADP + D-Glucose 6-phosphate (R00299, EC 2.7.1.1). Catalysed by hexokinase: Hex-A (106680585), 106684594, 106684597, 106684904.
alpha,alpha-Trehalose => D-Glucose. alpha,alpha-Trehalose + H2O <=> 2 D-Glucose (R00010, EC 3.2.1.28). Catalysed by alpha,alpha-trehalase: 106679223, 106681707, 106681721, 106682660, Treh (106684283), 106686722, 106686912, 106688340.
D-Glucose 6-phosphate <=> D-Fructose 6-phosphate (R00771, EC 5.3.1.9). Catalysed by glucose-6-phosphate isomerase: Pgi (106684829).
UDP-glucose + D-Glucose 6-phosphate => alpha,alpha'-Trehalose 6-phosphate. UDP-glucose + alpha-D-Glucose 6-phosphate <=> UDP + alpha,alpha'-Trehalose 6-phosphate (R02737, EC 2.4.1.15). Catalysed by trehalose 6-phosphate synthase/phosphatase: Tps1 (106682946), 106686723.
alpha,alpha'-Trehalose 6-phosphate => alpha,alpha-Trehalose. alpha,alpha'-Trehalose 6-phosphate + H2O <=> alpha,alpha-Trehalose + Orthophosphate (R02778, EC 3.1.3.12). Catalysed by trehalose 6-phosphate synthase/phosphatase: Tps1, 106686723.
Maltose => D-Glucose. Maltose + H2O <=> 2 D-Glucose (R00028, EC 3.2.1.20). Catalysed by alpha-glucosidase: 106684709, 106684710, 106684711, 106684713; lysosomal alpha-glucosidase: 106688304.
Sucrose => D-Glucose + D-Fructose. Sucrose + H2O <=> D-Fructose + D-Glucose (R00801, EC 3.2.1.20). Catalysed by alpha-glucosidase: 106684709, 106684710, 106684711, 106684713; lysosomal alpha-glucosidase: 106688304.
D-Fructose => D-Fructose 6-phosphate. ATP + D-Fructose <=> ADP + D-Fructose 6-phosphate (R00760, EC 2.7.1.1). Catalysed by hexokinase: Hex-A, 106684594, 106684597, 106684904.

[Other genes on the map]
Pgm2a (106687342): phosphopentomutase [K15779; EC 5.4.2.2, 5.4.2.7]

[Modules complete in this genome]
Glycogen degradation, glycogen => glucose-6P (M00855)
